Phosphatidylglycerol biosynthesis in Paenibacillus zeisoli

Class: Phospholipid metabolism. Proteins placed by automatic annotation (unreviewed entries).

Sub-pathway: phosphatidylglycerol from CDP-diacylglycerol
Step 1 of 2: CDP-diacylglycerol--glycerol-3-phosphate 1-phosphatidyltransferase (EC 2.7.8.5). Genes: pgsA (EJP77_13230, A0A3S1B4P0)
  a CDP-1,2-diacyl-sn-glycerol + sn-glycerol 3-phosphate = a 1,2-diacyl-sn-glycero-3-phospho-(1'-sn-glycero-3'-phosphate) + CMP + H(+) [RHEA:12593]
